Organism: Halanaerobium praevalens DSM 2228. Proteins placed by automatic annotation (unreviewed entries).

Sub-pathway: protein N(6)-(lipoyl)lysine from lipoate
Step 1 of 2: lipoate--protein ligase (EC 6.3.1.20). Genes: Hprae_1129 (E3DLT3)
  L-lysyl-[lipoyl-carrier protein] + (R)-lipoate + ATP = N(6)-[(R)-lipoyl]-L-lysyl-[lipoyl-carrier protein] + AMP + diphosphate + H(+) [RHEA:49288]

Pathway: protein lipoylation via exogenous pathway (protein modification) in Halanaerobium praevalens DSM 2228.
